Vancomycin resistance - Salmonella bongori NCTC 12419
KEGG pathway sbg01502
Organism: Salmonella bongori NCTC 12419 (Prokaryotes > Bacteria > Enterobacteria > Salmonella)
Genes are placed on KEGG's reference pathway by orthology. The organism may not use every step.
Class: Human Diseases > Drug resistance: antimicrobial

## Genes
  pcgL (SBG_1423): D-alanyl-D-alanine dipeptidase [K08641; EC 3.4.13.22]
  ddlB (SBG_0119): D-alanine:D-alanine ligase B [K01921; EC 6.3.2.4]
  ddlA (SBG_0336): D-alanine:D-alanine ligase A [K01921; EC 6.3.2.4]
  dadX (SBG_1661): alanine racemase [K01775; EC 5.1.1.1]
  alr (SBG_3692): alanine racemase [K01775; EC 5.1.1.1]
  murF (SBG_0113): UDP-N-acetylmuramoylalanyl-D-glutamyl-2,6-diaminopimelate--D-alanalanyl ligase [K01929; EC 6.3.2.10]
  mraY (SBG_0114): phospho-N-acetylmuramoyl-pentapeptide-transferase [K01000; EC 2.7.8.13]
  murG (SBG_0117): UDP-N-acetylglucosamine:N-acetylmuramyl-(pentapeptide) pyrophosphoryl-undecaprenol N-acetylglucosamine transferase [K02563; EC 2.4.1.227]
